Integrin signaling - Eremothecium cymbalariae
KEGG pathway erc04518
Organism: Eremothecium cymbalariae (Eukaryotes > Fungi > Ascomycetes > Saccharomycetes)
Projected from a reference pathway through KEGG orthologs, so not all of it need apply to this organism.
Only part of this genome's gene assignments is listed here.

Genes:
  Ecym_4146: hypothetical protein [K04393]
  Ecym_3152: Hypothetical protein [K07203; EC 2.7.11.1]
